SMOC1
Organism: Homo sapiens
Evidence: text mining, prediction, high-throughput screens or automatic expansion of pathway diagrams; not curated as such by hand
Identifier: Q9H4F8
Protein name: SPARC-related modular calcium-binding protein 1

Text-mined or predicted regulation:
STAT1 (Signal transducer and activator of transcription 1-alpha/beta) regulates transcription of SMOC1 [PAZAR, DoRothEA confidence D; PMID 17558387]
Transcription factors without a cited paper, each regulates transcription of SMOC1: AHR, CLOCK, ESRRA, FOXA2, HNF4G, KLF3, MYOD1, NR2F6, NR5A2, SIX2, TFAP4, ZNF175 [ReMap, DoRothEA confidence D]; CEBPA, CTCF, E2F1, ESR1, FOXA1, GATA3, SOX2 [PAZAR, DoRothEA confidence D]; HNF4A, TFAP2C, TP53 [PAZAR, ReMap, DoRothEA confidence B]; SOX13 [ARACNe-GTEx, ReMap, DoRothEA confidence C]